Pathway: Vitamin B6 metabolism - Bacillus weihaiensis
KEGG pathway bwh00750
Organism: Bacillus weihaiensis (Prokaryotes > Bacteria > Bacilli > Bacillus)
Derived from the reference map by orthology, which does not show that the pathway is active here.
Class: Metabolism > Metabolism of cofactors and vitamins

Reactions:
- 2-Oxo-3-hydroxy-4-phosphobutanoate <=> O-Phospho-4-hydroxy-L-threonine. O-Phospho-4-hydroxy-L-threonine + 2-Oxoglutarate <=> 2-Oxo-3-hydroxy-4-phosphobutanoate + L-Glutamate (R05085, EC 2.6.1.52). Catalysed by phosphoserine aminotransferase: A9C19_15570.
- D-Ribose 5-phosphate + D-Glyceraldehyde 3-phosphate + L-Glutamine => Pyridoxal phosphate. D-Ribose 5-phosphate + D-Glyceraldehyde 3-phosphate + L-Glutamine <=> Pyridoxal phosphate + L-Glutamate + 3 H2O + Orthophosphate (R10089, EC 4.3.3.6). Catalysed by pyridoxal 5'-phosphate synthase pdxS subunit: A9C19_19880; pyridoxal 5'-phosphate synthase pdxT subunit: A9C19_19875.
- O-Phospho-4-hydroxy-L-threonine => 4-Hydroxy-L-threonine. O-Phospho-4-hydroxy-L-threonine + H2O <=> 4-Hydroxy-L-threonine + Orthophosphate (R05086, EC 4.2.3.1). Catalysed by threonine synthase: A9C19_03000.

Compounds on the reference map, across all species:
Pyridoxal phosphate; L-Glutamine; D-Ribose 5-phosphate; D-Glyceraldehyde 3-phosphate; Succinate semialdehyde; Pyridoxal; Glycolaldehyde; D-Erythrose 4-phosphate; Pyridoxine; Pyridoxamine; Pyridoxine phosphate; Pyridoxamine phosphate; 4-Pyridoxate; 4-Pyridoxolactone; 2-(Acetamidomethylene)succinate; 3-Hydroxy-2-methylpyridine-5-carboxylate; 4-Phospho-D-erythronate; 2-(Hydroxymethyl)-4-oxobutanoate; 3-Hydroxy-2-methylpyridine-4,5-dicarboxylate; 2-(Hydroxymethyl)-3-(acetamidomethylene)succinate; 3-Hydroxy-4-hydroxymethyl-2-methylpyridine-5-carboxylate; 2-Methyl-3-hydroxy-5-formylpyridine-4-carboxylate; Isopyridoxal; 5-Pyridoxolactone; 2-Oxo-3-hydroxy-4-phosphobutanoate; O-Phospho-4-hydroxy-L-threonine; 4-Hydroxy-L-threonine; 2-Amino-3-oxo-4-phosphonooxybutyrate; 3-Amino-2-oxopropyl phosphate

Modules complete in this genome:
- Pyridoxal phosphate biosynthesis, R5P + glyceraldehyde-3P + glutamine => pyridoxal-P (M00916)

Related pathways:
- Glycolysis / Gluconeogenesis; Pentose phosphate pathway; Glyoxylate and dicarboxylate metabolism; Butanoate metabolism; Thiamine metabolism
